Pathway: One carbon pool by folate - Corynebacterium xerosis
KEGG pathway cxe00670
Organism: Corynebacterium xerosis (Prokaryotes > Bacteria > Actinomycetota > Corynebacterium)
Derived from the reference map by orthology, which does not show that the pathway is active here.
Class: Metabolism > Metabolism of cofactors and vitamins

[C1-unit interconversion, prokaryotes (module M00140, partly present)]
Step 1: Tetrahydrofolate <=> 5,10-Methylenetetrahydrofolate. 5,10-Methylenetetrahydrofolate + Glycine + H2O <=> Tetrahydrofolate + L-Serine (R00945, EC 2.1.2.1). Catalysed by glycine hydroxymethyltransferase: FOB82_02000.
Step 2: 5,10-Methylenetetrahydrofolate <=> 5,10-Methenyltetrahydrofolate. 5,10-Methylenetetrahydrofolate + NADP+ <=> 5,10-Methenyltetrahydrofolate + NADPH (R01220, EC 1.5.1.5). Catalysed by methylenetetrahydrofolate dehydrogenase (NADP+) / methenyltetrahydrofolate cyclohydrolase: FOB82_07725.
Step 3: 5,10-Methenyltetrahydrofolate <=> 10-Formyltetrahydrofolate. 5,10-Methenyltetrahydrofolate + H2O <=> 10-Formyltetrahydrofolate + H+ (R01655, EC 3.5.4.9). Catalysed by methylenetetrahydrofolate dehydrogenase (NADP+) / methenyltetrahydrofolate cyclohydrolase: FOB82_07725.
Step 4: 10-Formyltetrahydrofolate <=> Tetrahydrofolate. Reaction R00943. No gene is listed for this step.

[Further reactions]
- 5-Methyltetrahydrofolate <=> Tetrahydrofolate. 5-Methyltetrahydrofolate + L-Homocysteine <=> Tetrahydrofolate + L-Methionine (R00946, EC 2.1.1.13). Catalysed by 5-methyltetrahydrofolate--homocysteine methyltransferase: metH (FOB82_12345).
- Tetrahydrofolate <=> 5,10-Methylenetetrahydrofolate. [Protein]-S8-aminomethyldihydrolipoyllysine + Tetrahydrofolate <=> Dihydrolipoylprotein + 5,10-Methylenetetrahydrofolate + Ammonia (R04125, EC 2.1.2.10). Catalysed by glycine cleavage system T protein (aminomethyltransferase): gcvT (FOB82_03180), gcvT (FOB82_05685).
- 5,10-Methylenetetrahydrofolate <=> Dihydrofolate. dUMP + 5,10-Methylenetetrahydrofolate <=> Dihydrofolate + dTMP (R02101, EC 2.1.1.45). Catalysed by thymidylate synthase: FOB82_07870.
- Dihydrofolate <=> Tetrahydrofolate. Tetrahydrofolate + NAD+ <=> Dihydrofolate + NADH + H+ (R00936, EC 1.5.1.3). Catalysed by dihydrofolate reductase: FOB82_07865.
- Dihydrofolate <=> Tetrahydrofolate. Tetrahydrofolate + NADP+ <=> Dihydrofolate + NADPH + H+ (R00939, EC 1.5.1.3). Catalysed by dihydrofolate reductase: FOB82_07865.
- 5,10-Methylenetetrahydrofolate <=> Tetrahydrofolate. 5,10-Methylenetetrahydrofolate + dUMP + NADPH + H+ <=> Tetrahydrofolate + dTMP + NADP+ (R06613, EC 2.1.1.148). Catalysed by thymidylate synthase (FAD): FOB82_11180.
- 5,10-Methylenetetrahydrofolate => 5-Methyltetrahydrofolate. 5-Methyltetrahydrofolate + NAD+ <=> 5,10-Methylenetetrahydrofolate + NADH + H+ (R07168, EC 1.5.1.54). Catalysed by methylenetetrahydrofolate reductase (NADH): metF (FOB82_00765).
- 5,10-Methenyltetrahydrofolate => Folinic acid. Folinic acid <=> 5,10-Methenyltetrahydrofolate + H2O (R02300, EC 2.1.2.10). Catalysed by glycine cleavage system T protein (aminomethyltransferase): gcvT.
- Folinic acid => 5,10-Methenyltetrahydrofolate. ATP + Folinic acid + H+ <=> ADP + Orthophosphate + 5,10-Methenyltetrahydrofolate (R02301, EC 6.3.3.2). Catalysed by 5-formyltetrahydrofolate cyclo-ligase: FOB82_02635.
- 5,10-Methenyltetrahydrofolate => Tetrahydrofolate. 5'-Phosphoribosylglycinamide + 5,10-Methenyltetrahydrofolate + H2O <=> 5'-Phosphoribosyl-N-formylglycinamide + Tetrahydrofolate (R04326, EC 2.1.2.2). Catalysed by phosphoribosylglycinamide formyltransferase 1: FOB82_07940.
- 10-Formyltetrahydrofolate => Tetrahydrofolate. 10-Formyltetrahydrofolate + H2O <=> Formate + Tetrahydrofolate (R00944, EC 3.5.1.10). Catalysed by formyltetrahydrofolate deformylase: purU (FOB82_06825).
- 10-Formyltetrahydrofolate => Tetrahydrofolate. L-Methionyl-tRNA + 10-Formyltetrahydrofolate <=> Tetrahydrofolate + N-Formylmethionyl-tRNA (R03940, EC 2.1.2.9). Catalysed by methionyl-tRNA formyltransferase: FOB82_11985.
- 10-Formyltetrahydrofolate <=> Tetrahydrofolate. 10-Formyltetrahydrofolate + 5'-Phosphoribosylglycinamide <=> Tetrahydrofolate + 5'-Phosphoribosyl-N-formylglycinamide (R04325, EC 2.1.2.2). Catalysed by phosphoribosylglycinamide formyltransferase 1: FOB82_07940.
- 10-Formyltetrahydrofolate <=> Tetrahydrofolate. 10-Formyltetrahydrofolate + 1-(5'-Phosphoribosyl)-5-amino-4-imidazolecarboxamide <=> Tetrahydrofolate + 1-(5'-Phosphoribosyl)-5-formamido-4-imidazolecarboxamide (R04560, EC 2.1.2.3). Catalysed by phosphoribosylaminoimidazolecarboxamide formyltransferase / IMP cyclohydrolase: purH (FOB82_07945).
- Folate => Tetrahydrofolate. Tetrahydrofolate + 2 NAD+ <=> Folate + 2 NADH + 2 H+ (R00937, EC 1.5.1.3). Catalysed by dihydrofolate reductase: FOB82_07865.
- Folate => Tetrahydrofolate. Tetrahydrofolate + 2 NADP+ <=> Folate + 2 NADPH + 2 H+ (R00940, EC 1.5.1.3). Catalysed by dihydrofolate reductase: FOB82_07865.
- Folate <=> Dihydrofolate. Dihydrofolate + NAD+ <=> Folate + NADH + H+ (R02235, EC 1.5.1.3). Catalysed by dihydrofolate reductase: FOB82_07865.
- Folate <=> Dihydrofolate. Dihydrofolate + NADP+ <=> Folate + NADPH + H+ (R02236, EC 1.5.1.3). Catalysed by dihydrofolate reductase: FOB82_07865.

[Compounds on the reference map, across all species]
Tetrahydrofolate; 5,10-Methylenetetrahydrofolate; 10-Formyltetrahydrofolate; Dihydrofolate; 5-Methyltetrahydrofolate; 5,10-Methenyltetrahydrofolate; Folate; 5-Formiminotetrahydrofolate; Folinic acid

[Modules complete in this genome]
- Tetrahydrofolate biosynthesis, GTP => THF (M00126)
- Glycine cleavage system (M00621)

[Related pathways]
- Folate biosynthesis
